N-acetylmuramate degradation in Urbifossiella limnaea

Class: Amino-sugar metabolism. Proteins placed by automatic annotation (unreviewed entries).

Member: N-acetylmuramic acid 6-phosphate etherase (EC 4.2.1.126). Genes: murQ (ETAA1_06590, A0A517XMN1)
  N-acetyl-D-muramate 6-phosphate + H2O = N-acetyl-D-glucosamine 6-phosphate + (R)-lactate [RHEA:26410]
